fatty acid biosynthesis initiation (mitochondria)

Organism: Saccharomyces cerevisiae S288C
Source: YeastCyc 27.5
This pathway was predicted computationally in this organism.

Identifier: PWY66-429
Pathway class: Fatty Acid Biosynthesis Initiation
Linked pathways: an acetoacetyl-[acp] -> octanoyl-[acyl-carrier protein] biosynthesis (mitochondria, yeast)
Evidence: computational

Summary:
General Background

Fatty acids are key building blocks for the phospholipid components of cell membranes. They are also determinants of intracellular communication in the form of lipid second messengers [PMID 11094259] and fatty acyl moieties of proteins that modify their location and function [PMID 10446384].

There are two basic types of fatty acid biosynthesis systems, named type I and type II. Type I systems are found in lower eukaryotes and animals, while type II systems are found in bacteria, plants [PMID 15952903], parasites of the Apicomplexa phylum [PMID 17112527] and mitochondria [PMID 12882974, 12654921]. Thus both systems operate in animals - the type I system in the cytosol, (see palmitate biosynthesis (cytoplasm)), and the type II system in the mitochondria (this pathway).

The main difference between the two systems is that type I systems consist of one (in the case of animals) or two (in the case of fungi) large multifunctional gene products that form a single complex that contains all of the reaction centers required to produce a fatty acid (see fatty acid synthase from Homo sapiens), while in type II systems the different reactions are catalyzed by a series of individual soluble proteins that are each encoded by a discrete gene, and the pathway intermediates are transferred between the enzymes as thioesters of a soluble [acyl-carrier protein].

Fatty acid biosynthesis starts with an initiation sequence that produces an acetoacetyl-[acp], an activated molecule that is used for subsequent elongation reactions, which ultimately produce the final fatty acid products. This pathway describes only the initiation sequence that occurs in the mitochondria.

About This Pathway

The first committed and rate-limiting step in de novo fatty acid biosynthesis is the carboxylation of acetyl-CoA to malonyl-CoA, which is catalyzed in mammals by the two isoforms of EC 6.4.1.2, encoded by the HS05598 and HS01211 genes. These enzymes are dimeric, multifunctional enzymes composed of four distinct domains; a biotin carboxylase (BC) domain, a biotin carboxyl carrier protein (BCCP) domain, the ACC central region, and a carboxyltransferase (CT) domain. The malonyl moiety of malonyl-CoA is then transferred to the mitochondrial acyl-carrier protein by EC 2.3.1.39, encoded by the HS02028 gene [PMID 12882974].

As the two ACC enzymes are considered to be cytosolic, it is not clear how they contribute to fatty acid biosynthesis initiation inside the mitochondria. It has been shown that HS01211 is attached to the mitochondrial membrane facing the cytoplasm, and is thus unlikely to contribute to this pathway. It has been proposed that HS05598 fulfills this role in the mitochondrial FAS system. In addition, it is possible that malonyl-CoA is imported from the cytosol into the mitichondrion matrix.

The initiation of fatty acid biosynthesis requires an acetyl primer. In type I systems the acetyl group is attached to the fatty acid synthase without a need for additional enzymes. Type II systems of bacteria and plants usually require a specialized enzyme (called β-ketoacyl synthase III in prokaryotes and chloroplasts) that accepts acetyl-CoA as the primer. However, such an enzyme has not been identified in mitochondria, and the only mitochondrial β-ketoacyl synthase, which is encoded by the HS07707 gene, can only accept the acetyl primer from acetyl-[acp]. It has not been reported which enzyme is responsible for the acetylation of the acp protein.

Malonyl-[acp] is used as the extender unit throughout the process of mitochondrial fatty acid biosynthesis (see tetradecanoate biosynthesis (mitochondria)), with the malonyl moiety transferred to acyl-[acp] acceptors of varying lentghs. During the initiation process the malonyl group is transferred to the acetyl group primer via a decarboxylative condensation reaction. The product, acetoacetate, marks the end of the fatty acid biosynthesis initiation process. It is subsequently extended by several cycles of the fatty acid synthase, as described in octanoyl-[acyl-carrier protein] biosynthesis (mitochondria, yeast).

Reaction steps:
1. acetyl-CoA + ATP + hydrogencarbonate => H+ + malonyl-CoA + phosphate + ADP (EC 6.4.1.2; ACETYL-COA-CARBOXYLTRANSFER-RXN)
   enzyme: acetyl-CoA carboxylase, encoded by ACC1 (YNR016C); evidence: experimental, PMID 4628222, 8098706
   enzyme: acetyl-coenzyme A carboxylase, mitochondrial, encoded by HFA1 (YMR207C); evidence: experimental, PMID 14761959, 790615
2. a soluble [acyl-carrier protein] + malonyl-CoA => a malonyl-[acp] + coenzyme A (EC 2.3.1.39; MALONYL-COA-ACP-TRANSACYL-RXN)
   enzyme: malonyl CoA-acyl carrier protein transacylase, mitochondrial, encoded by MCT1 (YOR221C); evidence: experimental, PMID 9388293
3. acetyl-CoA + a soluble [acyl-carrier protein] => coenzyme A + an acetyl-[acp] (EC 2.3.1.38; ACP-S-ACETYLTRANSFER-RXN)
   no enzyme is linked to this step in the database
4. an acetyl-[acp] + a malonyl-[acp] + H+ => an acetoacetyl-[acp] + a soluble [acyl-carrier protein] + CO2 (EC 2.3.1.41, 2.3.1.179; 3-OXOACYL-ACP-SYNTH-BASE-RXN)
   enzyme: acetoacetyl-[acyl-carrier-protein] synthase, encoded by CEM1 (YER061C); evidence: experimental, PMID 8412701, 7988550
   follows step 2

Genes (4): ACC1, HFA1, MCT1, CEM1
